Target: P4ha1
Organism: Rattus norvegicus (translated from human by orthology)
Identifier: A0A8I6ASU1

Regulation collected from pathway and interaction resources:
- A0A0G2JSI8 regulates transcription of P4ha1 [HTRIdb; PMID 20610535]
- Epas1 regulates transcription of P4ha1 [PAZAR, ReMap, DoRothEA confidence B; PMID 20061373]
- Sp1 (Transcription factor Sp1) induces transcription of P4ha1 [TRRUST, DoRothEA confidence D; PMID 21829524]
- Usf2 induces transcription of P4ha1 [DoRothEA-A, HTRI, HTRIdb, TRRUST, DoRothEA confidence A; PMID 16488890]
- Binding partners, no direction known: P4ha1 [DIP, HINT, IntAct; PMID 24207127, 15456751]